Protein homeostasis > ubiquitin-proteasome system > 26S proteasome > 20S core particle > beta-type components > component beta type-6
Eucalyptus grandis, MapMan bin assignment (PLAZA 5.0)

Identifier: 19.2.5.1.2.6
Parent bin: Protein homeostasis > ubiquitin-proteasome system > 26S proteasome > 20S core particle > beta-type components

Genes assigned to this bin (1):
- LOC104444344 (proteasome subunit beta type-1)
